A KEGG organism pathway
Organism: Vollenhovia emeryi (Eukaryotes > Animals > Insects > Hymenoptera)
The steps and any description are KEGG's general ones. This genome's genes are matched to them by orthology.

## Genes
  105557806: ATPase ASNA1 homolog [K01551; EC 7.3.2.7, 7.3.-.-]
  Srp14 (105564459): signal recognition particle subunit SRP14 [K03104]
  Srp19 (105566562): signal recognition particle subunit SRP19 [K03105]
  Srp54k (105557727): signal recognition particle subunit SRP54 [K03106; EC 3.6.5.4]
  Srp68 (105566834): signal recognition particle subunit SRP68 [K03107]
  Srp72 (105560398): signal recognition particle subunit SRP72 [K03108]
  Srp9 (105566994): signal recognition particle subunit SRP9 [K03109]
  105557533: fused signal recognition particle receptor [K03110]
  OXA1L (105567427): YidC/Oxa1 family membrane protein insertase [K03217]
  105559036: protein transport protein Sec61 subunit gamma [K07342]
  Sec61beta (105569744): protein transport protein Sec61 subunit beta [K09481]
  Hsc70-3 (105559488): heat shock 70 kDa protein cognate 3 isoform X1 [K09490; EC 5.6.1.10]
  Sec63 (105563454): translocation protein SEC63 [K09540]
  105560924: mitochondrial inner membrane protease subunit 1 [K09647; EC 3.4.21.-]
  105562758: mitochondrial inner membrane protease subunit 2 [K09648; EC 3.4.21.-]
  Sec61alpha (105569478): protein transport protein Sec61 subunit alpha isoform 2 [K10956]
  SrpRbeta (105562438): signal recognition particle receptor subunit beta [K12272]
  Trp1 (105559692): translocation protein SEC62 [K12275]
  Spase12 (105559368): signal peptidase complex subunit 1 [K12946; EC 3.4.-.-]
  Spase25 (105568380): signal peptidase complex subunit 2 [K12947; EC 3.4.-.-]
  Spase22-23 (105564068): signal peptidase complex subunit 3 [K12948; EC 3.4.-.-]
  twr (105569043): signal peptidase I [K13280; EC 3.4.21.89]
  SrpRalpha (105563005): signal recognition particle receptor subunit alpha [K13431]
  105563809: small glutamine-rich tetratricopeptide repeat-containing protein alpha [K16365]
  105565692: tail-anchored protein insertion receptor WRB-like [K22384]
  105565632: Golgi to ER traffic protein 4 homolog [K23387]
  105562660: ubiquitin-like protein 4A [K23388]
  105570400: large proline-rich protein bag6-B isoform X1 [K23390]
  105560741: SRP-independent targeting protein 2 [K27164]

This pathway is Protein export - Vollenhovia emeryi.
KEGG pathway vem03060
Class: Genetic Information Processing > Folding, sorting and degradation
